1,3-β-D-glucan biosynthesis

Organism: Solanum tuberosum
Source: PotatoCyc table of 20230103 (computationally predicted pathway/genome database)

Identifier: PWY-6773
Synonyms: callose biosynthesis
Pathway class: Polysaccharide Biosynthesis
Evidence in the reference record: computational

Summary (from the reference record of this pathway):
Cell walls of higher plants contain callose, which is a linear homopolysaccharide made up a 1,3-β-D-glucan with β-1,6 branches. Callose plays an important role in many processes associated with plant development and in response to environmental stimuli in the form of abiotic and biotic stresses. Callose is also a transitory component of cell plate involved in the formation of new walls during cell division. It is a structural component of plasmodesmatal canals, and is also found in developing cell walls of fibre cells and cotton seed hairs [PMID 19410266]. The source for the sugar units for callose biosynthesis is UDP-D-glucose, and the main enzyme in callose biosynthesis is callose synthase. The molecular mechanism underlying callose biosynthesis is still poorly understood. Molecular studies have revealed a set of genes in Arabidopsis genome that catalyze and degrade callose [PMID 19286936]. 12 glucan synthase like (GSL) genes appear to be involved in male gametogenesis in Arabidopsis [PMID 18315544]. Two genes, GSL1 and GSL5, are also known to play a role in pollen development and fertility [PMID 16021399]. Callose is degraded by β-1,3-glucanases [PMID 11785931]. See [PMID 19816126] for a review.

Reaction steps:
1. UDP-α-D-glucose + a 1,3-β-D-glucan => a 1,3-β-D-glucan + UDP (EC 2.4.1.34; 13-BETA-GLUCAN-SYNTHASE-RXN)
   enzyme: callose synthase, encoded by Soltu.DM.01G001910, Soltu.DM.01G001920, Soltu.DM.01G028490, Soltu.DM.01G028500, Soltu.DM.02G008330, Soltu.DM.02G017660, Soltu.DM.02G021060, Soltu.DM.03G024960, Soltu.DM.03G024970, Soltu.DM.07G019860, Soltu.DM.07G022110, Soltu.DM.07G023050, Soltu.DM.11G008010

Genes (13): Soltu.DM.01G001910, Soltu.DM.01G001920, Soltu.DM.01G028490, Soltu.DM.01G028500, Soltu.DM.02G008330, Soltu.DM.02G017660, Soltu.DM.02G021060, Soltu.DM.03G024960, Soltu.DM.03G024970, Soltu.DM.07G019860, Soltu.DM.07G022110, Soltu.DM.07G023050, Soltu.DM.11G008010
